L-cysteine biosynthesis in Cytobacillus firmus

Class: Amino-acid biosynthesis. Proteins placed by automatic annotation (unreviewed entries).

Sub-pathway: L-cysteine from L-serine
Step 1 of 2: serine O-acetyltransferase (EC 2.3.1.30). Genes: DFO70_11965 (A0A366JKV8)
  L-serine + acetyl-CoA = O-acetyl-L-serine + CoA [RHEA:24560]
Step 2 of 2: cysteine synthase (EC 2.5.1.47). Genes: DFO70_12111 (A0A366JKE5), DFO70_10527 (A0A366JWN6)
  O-acetyl-L-serine + hydrogen sulfide = L-cysteine + acetate [RHEA:14829]
